Organism: Leptonychotes weddellii. Proteins placed by automatic annotation (unreviewed entries).

Member: prostaglandin-E synthase (EC 5.3.99.3). Genes: PTGES3 (A0A7F8PZJ1)
  prostaglandin H2 = prostaglandin E2 [RHEA:12893]
Member: prostaglandin-endoperoxide synthase (EC 1.14.99.1). Genes: PTGS1 (A0A7F8PXH8)
  (5Z,8Z,11Z,14Z)-eicosatetraenoate + AH2 + 2 O2 = prostaglandin H2 + A + H2O [RHEA:23728]
  (9Z,12Z)-octadecadienoate + AH2 + O2 = (13S)-hydroxy-(9Z,11E)-octadecadienoate + A + H2O [RHEA:75451]
  (9Z,12Z)-octadecadienoate + AH2 + O2 = (13R)-hydroxy-(9Z,11E)-octadecadienoate + A + H2O [RHEA:75455]
  (9Z,12Z)-octadecadienoate + AH2 + O2 = (9R)-hydroxy-(10E,12Z)-octadecadienoate + A + H2O [RHEA:75447]
  (9Z,12Z)-octadecadienoate + AH2 + O2 = (9S)-hydroxy-(10E,12Z)-octadecadienoate + A + H2O [RHEA:75459]
  prostaglandin G2 + AH2 = prostaglandin H2 + A + H2O [RHEA:42600]
  (5Z,8Z,11Z,14Z)-eicosatetraenoate + 2 O2 = prostaglandin G2 [RHEA:42596]
Member: prostaglandin-endoperoxide synthase (EC 1.14.99.1). Genes: PTGS1 (A0A7F8PZQ7)
  (9Z,12Z)-octadecadienoate + AH2 + O2 = (13S)-hydroxy-(9Z,11E)-octadecadienoate + A + H2O [RHEA:75451]
  (9Z,12Z)-octadecadienoate + AH2 + O2 = (13R)-hydroxy-(9Z,11E)-octadecadienoate + A + H2O [RHEA:75455]
  (9Z,12Z)-octadecadienoate + AH2 + O2 = (9R)-hydroxy-(10E,12Z)-octadecadienoate + A + H2O [RHEA:75447]
  (5Z,8Z,11Z,14Z)-eicosatetraenoate + AH2 + 2 O2 = prostaglandin H2 + A + H2O [RHEA:23728]
  (9Z,12Z)-octadecadienoate + AH2 + O2 = (9S)-hydroxy-(10E,12Z)-octadecadienoate + A + H2O [RHEA:75459]
  prostaglandin G2 + AH2 = prostaglandin H2 + A + H2O [RHEA:42600]
  (5Z,8Z,11Z,14Z)-eicosatetraenoate + 2 O2 = prostaglandin G2 [RHEA:42596]
Member: prostaglandin-endoperoxide synthase (EC 1.14.99.1). Genes: PTGS1 (A0A7F8Q033)
  (9Z,12Z)-octadecadienoate + AH2 + O2 = (9S)-hydroxy-(10E,12Z)-octadecadienoate + A + H2O [RHEA:75459]
  (9Z,12Z)-octadecadienoate + AH2 + O2 = (9R)-hydroxy-(10E,12Z)-octadecadienoate + A + H2O [RHEA:75447]
  (5Z,8Z,11Z,14Z)-eicosatetraenoate + AH2 + 2 O2 = prostaglandin H2 + A + H2O [RHEA:23728]
  (9Z,12Z)-octadecadienoate + AH2 + O2 = (13S)-hydroxy-(9Z,11E)-octadecadienoate + A + H2O [RHEA:75451]
  (9Z,12Z)-octadecadienoate + AH2 + O2 = (13R)-hydroxy-(9Z,11E)-octadecadienoate + A + H2O [RHEA:75455]
  (5Z,8Z,11Z,14Z)-eicosatetraenoate + 2 O2 = prostaglandin G2 [RHEA:42596]
  prostaglandin G2 + AH2 = prostaglandin H2 + A + H2O [RHEA:42600]
Member: prostaglandin-endoperoxide synthase (EC 1.14.99.1). Genes: PTGS2 (A0A2U3XI35)
  (9Z,12Z)-octadecadienoate + AH2 + O2 = (9S)-hydroxy-(10E,12Z)-octadecadienoate + A + H2O [RHEA:75459]
  (9Z,12Z)-octadecadienoate + AH2 + O2 = (9R)-hydroxy-(10E,12Z)-octadecadienoate + A + H2O [RHEA:75447]
  (9Z,12Z)-octadecadienoate + AH2 + O2 = (13S)-hydroxy-(9Z,11E)-octadecadienoate + A + H2O [RHEA:75451]
  (9Z,12Z)-octadecadienoate + AH2 + O2 = (13R)-hydroxy-(9Z,11E)-octadecadienoate + A + H2O [RHEA:75455]
  (5Z,8Z,11Z,14Z)-eicosatetraenoate + AH2 + 2 O2 = prostaglandin H2 + A + H2O [RHEA:23728]
  prostaglandin G2 + AH2 = prostaglandin H2 + A + H2O [RHEA:42600]
  (5Z,8Z,11Z,14Z)-eicosatetraenoate + 2 O2 = prostaglandin G2 [RHEA:42596]
  (5Z,8Z,11Z,14Z,17Z)-eicosapentaenoate + AH2 + O2 = (11R)-hydroxy-(5Z,8Z,12E,14Z,17Z)-eicosapentaenoate + A + H2O [RHEA:50848]
  2-(5Z,8Z,11Z,14Z)-eicosatetraenoyl-sn-glycero-3-phosphoethanolamine + 2 O2 = 2-(prostaglandin G2)-sn-glycero-3-phosphoethanolamine [RHEA:54204]
  (5S)-hydroxy-(6E,8Z,11Z,14Z)-eicosatetraenoate + AH2 + O2 = (5S,15S)-dihydroxy-(6E,8Z,11Z,13E)-eicosatetraenoate + A + H2O [RHEA:48808]
  2-(5Z,8Z,11Z,14Z)-eicosatetraenoyl-sn-glycero-3-phosphocholine + AH2 + O2 = 2-[(15R)-hydroxy-(5Z,8Z,11Z,13E)-eicosatetraenoyl]-sn-glycero-3-phosphocholine + A + H2O [RHEA:53680]
  (5S)-hydroxy-(6E,8Z,11Z,14Z)-eicosatetraenoate + AH2 + O2 = (5S,15R)-dihydroxy-(6E,8Z,11Z,13E)-eicosatetraenoate + A + H2O [RHEA:48812]
  (5Z,8Z,11Z,14Z)-eicosatetraenoate + AH2 + O2 = (11R)-hydroxy-(5Z,8Z,12E,14Z)-eicosatetraenoate + A + H2O [RHEA:50852]
  2-glyceryl-prostaglandin G2 + AH2 = 2-glyceryl-prostaglandin H2 + A + H2O [RHEA:45292]
  2-(prostaglandin G2)-sn-glycero-3-phosphoethanolamine + AH2 = 2-(prostaglandin H2)-sn-glycero-3-phosphoethanolamine + A + H2O [RHEA:54208]
  2-(prostaglandin G2)-sn-glycero-3-phosphocholine + AH2 = 2-(prostaglandin H2)-sn-glycero-3-phosphocholine + A + H2O [RHEA:54216]
  (5Z,8Z,11Z,14Z)-eicosatetraenoate + O2 = 11R-hydroperoxy-(5Z,8Z,12E,14Z)-eicosatetraenoate [RHEA:42280]
  (5S)-hydroxy-(6E,8Z,11Z,14Z)-eicosatetraenoate + AH2 + O2 = (5S,11R)-dihydroxy-(6E,8Z,12E,14Z)-eicosatetraenoate + A + H2O [RHEA:48804]
  (5Z,8Z,11Z,14Z,17Z)-eicosapentaenoate + AH2 + O2 = (15S)-hydroxy-(5Z,8Z,11Z,13E,17Z)-eicosapentaenoate + A + H2O [RHEA:50196]
  (5Z,8Z,11Z,14Z,17Z)-eicosapentaenoate + AH2 + O2 = (15R)-hydroxy-(5Z,8Z,11Z,13E,17Z)-eicosapentaenoate + A + H2O [RHEA:48840]
  prostaglandin G1 + AH2 = prostaglandin H1 + A + H2O [RHEA:50432]
  (4Z,7Z,10Z,13Z,16Z,19Z)-docosahexaenoate + AH2 + O2 = 17R-hydroxy-(4Z,7Z,10Z,13Z,15E,19Z)-docosahexaenoate + A + H2O [RHEA:48816]
  (5Z,8Z,11Z,14Z,17Z)-eicosapentaenoate + AH2 + O2 = (18R)-hydroxy-(5Z,8Z,11Z,14Z,16E)-eicosapentaenoate + A + H2O [RHEA:48836]
  (7Z,10Z,13Z,16Z,19Z)-docosapentaenoate + AH2 + O2 = 13R-hydroxy-(7Z,10Z,14E,16Z,19Z)-docosapentaenoate + A + H2O [RHEA:48852]
  2-(5Z,8Z,11Z,14Z)-eicosatetraenoyl-sn-glycero-3-phosphocholine + AH2 + O2 = 2-[(11R)-hydroxy-(5Z,8Z,12E,14Z)-eicosatetraenoyl]-sn-glycero-3-phosphocholine + A + H2O [RHEA:53676]
  (15S)-hydroperoxy-(5Z,8Z,11Z,13E)-eicosatetraenoate + AH2 = (15S)-hydroxy-(5Z,8Z,11Z,13E)-eicosatetraenoate + A + H2O [RHEA:48856]
  (9Z,12Z)-octadecadienoate + AH2 + O2 = 13-hydroxy-(9Z,11E)-octadecadienoate + A + H2O [RHEA:50860]
  (4Z,7Z,10Z,13Z,16Z,19Z)-docosahexaenoate + AH2 + O2 = 13-hydroxy-(4Z,7Z,10Z,14E,16Z,19Z)-docosahexaenoate + A + H2O [RHEA:48820]
  (5Z,8Z,11Z,14Z)-eicosatetraenoate + AH2 + O2 = (15R)-hydroxy-(5Z,8Z,11Z,13E)-eicosatetraenoate + A + H2O [RHEA:50856]
  (9Z,12Z)-octadecadienoate + AH2 + O2 = 9-hydroxy-(10E,12Z)-octadecadienoate + A + H2O [RHEA:50864]
  (5Z,8Z,11Z,14Z)-eicosatetraenoate + O2 = (15R)-hydroperoxy-(5Z,8Z,11Z,13E)-eicosatetraenoate [RHEA:42284]
  (5Z,8Z,11Z,14Z,17Z)-eicosapentaenoate + 2 O2 = prostaglandin G3 [RHEA:50444]
  prostaglandin G3 + AH2 = prostaglandin H3 + A + H2O [RHEA:50448]
  2-(5Z,8Z,11Z,14Z)-eicosatetraenoyl-sn-glycero-3-phosphocholine + AH2 + O2 = 2-[(15S)-hydroxy-(5Z,8Z,11Z,13E)-eicosatetraenoyl]-sn-glycero-3-phosphocholine + A + H2O [RHEA:53684]
  2-(5Z,8Z,11Z,14Z-eicosatetraenoyl)-glycerol + 2 O2 = 2-glyceryl-prostaglandin G2 [RHEA:45288]
  2-(5Z,8Z,11Z,14Z)-eicosatetraenoyl-sn-glycero-3-phosphocholine + 2 O2 = 2-(prostaglandin G2)-sn-glycero-3-phosphocholine [RHEA:54212]
  (5Z,8Z,11Z,14Z,17Z)-eicosapentaenoate + AH2 + O2 = (18S)-hydroxy-(5Z,8Z,11Z,14Z,16E)-eicosapentaenoate + A + H2O [RHEA:50200]
  (8Z,11Z,14Z)-eicosatrienoate + 2 O2 = prostaglandin G1 [RHEA:50424]
Other members. Genes: LOC102740198 (A0A2U3Y745)

Pathway: prostaglandin biosynthesis (lipid metabolism) in Leptonychotes weddellii.
